Gut microbiome atlas model msp_0899: Steroid hormone biosynthesis
Organism: unclassified Clostridiales 4 (metagenomic species pangenome msp_0899)
7 reactions.
The model file names no subsystems; reactions are grouped by the subsystem or pathway that their identifiers have in BiGG, VMH, KEGG or MetaCyc, so a group may be only a fragment of its pathway.

1. Testosterone:NAD+ oxidoreductase, EC 1.1.1.51, 1.1.1.63, 1.1.1.239
   NADH + H+ + Androstenedione → NAD + Testosterone  (cytosol)

2. Estradiol-17beta:NAD+ 17-oxidoreductase, EC 1.1.1.51, 1.1.1.62
   NADH + H+ + Estrone → NAD + Estradiol  (cytosol)

3. Estradiol-17beta:NADP+ 17-oxidoreductase, EC 1.1.1.51, 1.1.1.62
   NADPH + H+ + Estrone → NADP + Estradiol  (cytosol)

4. Estriol:NAD+ 17-oxidoreductase, EC 1.1.1.62
   NADH + H+ + 16alpha-Hydroxyestrone → NAD + Estriol  (cytosol)

5. Estriol:NADP+ 17-oxidoreductase, EC 1.1.1.62
   NADP + Estriol ⇌ NADPH + H+ + 16alpha-Hydroxyestrone  (cytosol)

6. 11beta,17beta-dihydroxy-4-androsten-3-one:NAD+ 17-oxidoreductase, EC 1.1.1.62
   NADH + H+ + 4-Androsten-11beta-ol-3,17-dione → NAD + 11beta-Hydroxytestosterone  (cytosol)

7. 11beta,17beta-dihydroxy-4-androsten-3-one:NADP+ 17-oxidoreductase, EC 1.1.1.62
   NADP + 11beta-Hydroxytestosterone ⇌ NADPH + H+ + 4-Androsten-11beta-ol-3,17-dione  (cytosol)